Organism: Rummeliibacillus stabekisii. Proteins placed by automatic annotation (unreviewed entries).

Sub-pathway: IMP from 5-formamido-1-(5-phospho-D-ribosyl)imidazole-4-carboxamide
Step 1 of 1: IMP cyclohydrolase (EC 3.5.4.10); phosphoribosylaminoimidazolecarboxamide formyltransferase (EC 2.1.2.3). Genes: purH (ATY39_01680, A0A143H941)
  IMP + H2O = 5-formamido-1-(5-phospho-D-ribosyl)imidazole-4-carboxamide [RHEA:18445]
  (6R)-10-formyltetrahydrofolate + 5-amino-1-(5-phospho-beta-D-ribosyl)imidazole-4-carboxamide = 5-formamido-1-(5-phospho-D-ribosyl)imidazole-4-carboxamide + (6S)-5,6,7,8-tetrahydrofolate [RHEA:22192]

Sub-pathway: N(1)-(5-phospho-D-ribosyl)glycinamide from 5-phospho-alpha-D-ribose 1-diphosphate
Step 1 of 2: amidophosphoribosyltransferase (EC 2.4.2.14). Genes: purF (ATY39_01665, A0A143H9T0)
  5-phospho-beta-D-ribosylamine + L-glutamate + diphosphate = 5-phospho-alpha-D-ribose 1-diphosphate + L-glutamine + H2O [RHEA:14905]
Step 2 of 2: phosphoribosylamine--glycine ligase (EC 6.3.4.13). Genes: purD (ATY39_01685, A0A143H9W4)
  5-phospho-beta-D-ribosylamine + glycine + ATP = N(1)-(5-phospho-beta-D-ribosyl)glycinamide + ADP + phosphate + H(+) [RHEA:17453]

Sub-pathway: N(2)-formyl-N(1)-(5-phospho-D-ribosyl)glycinamide from N(1)-(5-phospho-D-ribosyl)glycinamide (10-formyl THF route)
Step 1 of 1: phosphoribosylglycinamide formyltransferase 1 (EC 2.1.2.2). Genes: purN (ATY39_01675, A0A143H910)
  N(1)-(5-phospho-beta-D-ribosyl)glycinamide + (6R)-10-formyltetrahydrofolate = N(2)-formyl-N(1)-(5-phospho-beta-D-ribosyl)glycinamide + (6S)-5,6,7,8-tetrahydrofolate + H(+) [RHEA:15053]

Sub-pathway: 5-amino-1-(5-phospho-D-ribosyl)imidazole from N(2)-formyl-N(1)-(5-phospho-D-ribosyl)glycinamide
Step 1 of 2: phosphoribosylformylglycinamidine synthase (EC 6.3.5.3). Genes: purL (ATY39_01660, A0A143H922), purS (ATY39_01650, A0A143H946)
  N(2)-formyl-N(1)-(5-phospho-beta-D-ribosyl)glycinamide + L-glutamine + ATP + H2O = 2-formamido-N(1)-(5-O-phospho-beta-D-ribosyl)acetamidine + L-glutamate + ADP + phosphate + H(+) [RHEA:17129]
Step 1 of 2: phosphoribosylformylglycinamidine synthase (EC 6.3.5.3); glutaminase (EC 3.5.1.2). Genes: purQ (ATY39_01655, A0A143H905)
  N(2)-formyl-N(1)-(5-phospho-beta-D-ribosyl)glycinamide + L-glutamine + ATP + H2O = 2-formamido-N(1)-(5-O-phospho-beta-D-ribosyl)acetamidine + L-glutamate + ADP + phosphate + H(+) [RHEA:17129]
  L-glutamine + H2O = L-glutamate + NH4(+) [RHEA:15889]
Step 2 of 2: phosphoribosylformylglycinamidine cyclo-ligase (EC 6.3.3.1). Genes: purM (ATY39_01670, A0A143H9N5)
  2-formamido-N(1)-(5-O-phospho-beta-D-ribosyl)acetamidine + ATP = 5-amino-1-(5-phospho-beta-D-ribosyl)imidazole + ADP + phosphate + H(+) [RHEA:23032]

Sub-pathway: 5-amino-1-(5-phospho-D-ribosyl)imidazole-4-carboxylate from 5-amino-1-(5-phospho-D-ribosyl)imidazole (N5-CAIR route)
Step 1 of 2: 5-(carboxyamino)imidazole ribonucleotide synthase (EC 6.3.4.18). Genes: purK (ATY39_01640, A0A143HA81)
  5-amino-1-(5-phospho-beta-D-ribosyl)imidazole + hydrogencarbonate + ATP = 5-carboxyamino-1-(5-phospho-D-ribosyl)imidazole + ADP + phosphate + 2 H(+) [RHEA:19317]
Step 2 of 2: 5-(carboxyamino)imidazole ribonucleotide mutase (EC 5.4.99.18). Genes: purE (ATY39_01635, A0A143HA15)
  5-carboxyamino-1-(5-phospho-D-ribosyl)imidazole + H(+) = 5-amino-1-(5-phospho-D-ribosyl)imidazole-4-carboxylate [RHEA:13193]

Sub-pathway: 5-amino-1-(5-phospho-D-ribosyl)imidazole-4-carboxamide from 5-amino-1-(5-phospho-D-ribosyl)imidazole-4-carboxylate
Step 2 of 2: adenylosuccinate lyase (EC 4.3.2.2). Genes: ATY39_11970 (A0A143HH85)
  N(6)-(1,2-dicarboxyethyl)-AMP = fumarate + AMP [RHEA:16853]
  (2S)-2-[5-amino-1-(5-phospho-beta-D-ribosyl)imidazole-4-carboxamido]succinate = 5-amino-1-(5-phospho-beta-D-ribosyl)imidazole-4-carboxamide + fumarate [RHEA:23920]

Pathway: IMP biosynthesis via de novo pathway (purine metabolism) in Rummeliibacillus stabekisii.
